Ether lipid biosynthesis in Merismopedia glauca CCAP 1448/3

Class: Glycerolipid metabolism. Proteins placed by automatic annotation (unreviewed entries).

Other members. Genes: C7B64_10495 (A0A2T1C4F3)
